One subsystem of EMBL GEMs Lysobacter enzymogenes C3, a genome-scale metabolic model of Lysobacter enzymogenes C3: 16 reactions and 14 genes.
The model file names no subsystems; reactions are grouped by the subsystem or pathway that their identifiers have in BiGG, VMH, KEGG or MetaCyc, so a group may be only a fragment of its pathway.

1. Allantoate amidinohydrolase  reversible, EC 3.5.3.4
   Allantoate + H2O <=> (-)-Ureidoglycolate + Urea  (cytosol)

2. Phosphoribosylpyrophosphate synthetase, EC 2.7.6.1
   ATP + Alpha-D-Ribose 5-phosphate <=> AMP + H+ + 5-Phospho-alpha-D-ribose 1-diphosphate  (cytosol)
   Genes: WP_057948571.1

3. ATP phosphoribosyltransferase, EC 2.4.2.17
   ATP + 5-Phospho-alpha-D-ribose 1-diphosphate => Diphosphate + 1-(5-Phosphoribosyl)-ATP  (cytosol)
   Genes: WP_057947127.1

4. Phosphoribosyl-ATP pyrophosphatase, EC 3.6.1.31
   H2O + 1-(5-Phosphoribosyl)-ATP => H+ + Diphosphate + 1-(5-Phosphoribosyl)-AMP  (cytosol)
   Genes: WP_057947132.1

5. Phosphoribosyl-AMP cyclohydrolase, EC 3.5.4.19
   H2O + 1-(5-Phosphoribosyl)-AMP => 1-(5-Phosphoribosyl)-5-[(5-phosphoribosylamino)methylideneamino]imidazole-4-carboxamide  (cytosol)
   Genes: WP_057947132.1

6. 1-(5-phosphoribosyl)-5-[(5-phosphoribosylamino)methylideneamino)imidazole-4-carboxamide isomerase, EC 5.3.1.16
   1-(5-Phosphoribosyl)-5-[(5-phosphoribosylamino)methylideneamino]imidazole-4-carboxamide <=> 5-[(5-phospho-1-deoxyribulos-1-ylamino)methylideneamino]-1-(5-phosphoribosyl)imidazole-4-carboxamide  (cytosol)
   Genes: WP_057947131.1

7. Imidazole-glycerol-3-phosphate synthase, EC 4.1.3.-
   L-Glutamine + 5-[(5-phospho-1-deoxyribulos-1-ylamino)methylideneamino]-1-(5-phosphoribosyl)imidazole-4-carboxamide => 5-Amino-1-(5-Phospho-D-ribosyl)imidazole-4-carboxamide + D-erythro-1-(Imidazol-4-yl)glycerol 3-phosphate + L-Glutamate + H+  (cytosol)
   Genes: WP_057947130.1 and WP_057950055.1

8. Imidazoleglycerol-phosphate dehydratase, EC 4.2.1.19
   D-erythro-1-(Imidazol-4-yl)glycerol 3-phosphate => H2O + 3-(Imidazol-4-yl)-2-oxopropyl phosphate  (cytosol)
   Genes: WP_057947129.1

9. Histidinol-phosphate transaminase, EC 2.6.1.9
   L-Glutamate + 3-(Imidazol-4-yl)-2-oxopropyl phosphate => 2-Oxoglutarate + L-Histidinol phosphate  (cytosol)
   Genes: WP_057947128.1

10. Histidinol-phosphatase, EC 3.1.3.15
   H2O + L-Histidinol phosphate => L-Histidinol + Phosphate  (cytosol)
   Genes: WP_057947129.1

11. Histidinol dehydrogenase, EC 1.1.1.23
   H2O + L-Histidinol + 2 NAD+ => 3 H+ + L-Histidine + 2 NADH  (cytosol)
   Genes: WP_057950054.1

12. Histidase r, EC 4.3.1.3
   L-Histidine => Ammonium + Urocanate  (cytosol)
   Genes: WP_057947124.1

13. Urocanase, EC 4.2.1.49
   H2O + Urocanate => 4-Imidazolone-5-propanoate  (cytosol)
   Genes: WP_057946720.1

14. Imidazolonepropionase, EC 3.5.2.7
   H2O + 4-Imidazolone-5-propanoate => H+ + N-Formimidoyl-L-glutamate  (cytosol)
   Genes: WP_057950009.1

15. FORGLUIH, EC 3.5.3.13
   2 H+ + H2O + N-Formimidoyl-L-glutamate => Ammonia + N-Formyl-L-glutamate  (cytosol)
   Genes: WP_057946716.1

16. N-Formyl-L-glutamate amidohydrolase, EC 3.5.1.68
   H2O + N-Formyl-L-glutamate => Formate + L-Glutamate + 2 H+  (cytosol)
   Genes: WP_057946802.1

Genes: WP_057947127.1, WP_057946716.1, WP_057947124.1, WP_057950054.1, WP_057947129.1, WP_057947128.1, WP_057947130.1, WP_057950055.1, WP_057950009.1, WP_057946802.1, WP_057947132.1, WP_057947131.1, WP_057948571.1, WP_057946720.1

Subsystem: Histidine metabolism